EMBL GEMs Tropicibacter litoreus R37 CECT 7639: Transport, Outer Membrane Porin
Organism: Tropicibacter litoreus R37 CECT 7639
64 reactions and 3 genes.
The model file names no subsystems; reactions are grouped by the subsystem or pathway that their identifiers have in BiGG, VMH, KEGG or MetaCyc, so a group may be only a fragment of its pathway.

1. 23cAMP transport via diffusion (extracellular to periplasm)
   2',3'-Cyclic AMP [extracellular space] <-> 2',3'-Cyclic AMP [periplasm]

2. 23cCMP transport via diffusion (extracellular to periplasm)
   2',3'-Cyclic CMP [extracellular space] <-> 2',3'-Cyclic CMP [periplasm]

3. 23cGMP transport via diffusion (extracellular to periplasm)
   2',3'-Cyclic GMP [extracellular space] <-> 2',3'-Cyclic GMP [periplasm]

4. 23cUMP transport via diffusion (extracellular to periplasm)
   2',3'-Cyclic UMP [extracellular space] <-> 2',3'-Cyclic UMP [periplasm]

5. LalaDgluMdap (tripeptide) transport via diffusion (extracellular to periplasm)
   L-alanine-D-glutamate-meso-2,6-diaminoheptanedioate [extracellular space] <-> L-alanine-D-glutamate-meso-2,6-diaminoheptanedioate [periplasm]

6. Acetate transport via diffusion (extracellular to periplasm)
   Acetate [extracellular space] <-> Acetate [periplasm]
   Genes: WP_085796908.1 or WP_085797327.1

7. GlcNAc-anhMurNAc transport via diffusion (extracellular to periplasm)
   N-Acetyl-D-glucosamine(anhydrous)N-Acetylmuramic acid [extracellular space] <-> N-Acetyl-D-glucosamine(anhydrous)N-Acetylmuramic acid [periplasm]

8. L-aspartate transport via diffusion (extracellular to periplasm)
   L-Aspartate [extracellular space] <-> L-Aspartate [periplasm]

9. Butanesulfonate transport via diffusion (extracellular to periplasm)
   Butanesulfonate [extracellular space] <-> Butanesulfonate [periplasm]
   Genes: WP_085796908.1 or WP_085797327.1

10. Butyrate transport via diffusion (extracellular to periplasm)
   Butyrate (n-C4:0) [extracellular space] <-> Butyrate (n-C4:0) [periplasm]
   Genes: WP_085796908.1 or WP_085797327.1

11. Calcium (Ca+2) transport via diffusion (extracellular to periplasm), EC 3.6.3.8
   Calcium [extracellular space] <-> Calcium [periplasm]
   Genes: WP_085796908.1 or WP_085797327.1

12. Chloride (Cl-1) transport via diffusion (extracellular to periplasm)
   Chloride [extracellular space] <-> Chloride [periplasm]
   Genes: WP_085796908.1 or WP_085797327.1

13. CO2 transport via diffusion (extracellular to periplasm)
   CO2 [extracellular space] <-> CO2 [periplasm]
   Genes: WP_085796908.1 or WP_085797327.1

14. Cobalt (Co+2) transport via diffusion (extracellular to periplasm)
   Co2+ [extracellular space] <-> Co2+ [periplasm]
   Genes: WP_085796908.1 or WP_085797327.1

15. Copper (Cu+2) transport via diffusion (extracellular to periplasm)
   Cu2+ [extracellular space] <-> Cu2+ [periplasm]
   Genes: WP_085796908.1 or WP_085797327.1

16. Copper (Cu+1) transport via diffusion (extracellular to periplasm)
   Cu+ [extracellular space] <-> Cu+ [periplasm]
   Genes: WP_085796908.1 or WP_085797327.1

17. L-cysteine transport via diffusion (extracellular to periplasm)
   L-Cysteine [extracellular space] <-> L-Cysteine [periplasm]

18. Decanoate transport via diffusion (extracellular to periplasm)
   Decanoate (n-C10:0) [extracellular space] <-> Decanoate (n-C10:0) [periplasm]

19. Ethanol transport via diffusion (extracellular to periplasm)
   Ethanol [extracellular space] <-> Ethanol [periplasm]
   Genes: WP_085796908.1 or WP_085797327.1

20. Iron (II) transport via diffusion (extracellular to periplasm)
   Fe2+ [extracellular space] <-> Fe2+ [periplasm]
   Genes: WP_085796908.1 or WP_085797327.1

21. Iron (III) transport via diffusion (extracellular to periplasm)
   Fe3+ [extracellular space] <-> Fe3+ [periplasm]
   Genes: WP_085796908.1 or WP_085797327.1

22. Formate transport via diffusion (extracellular to periplasm)
   Formate [extracellular space] <-> Formate [periplasm]
   Genes: WP_085796908.1 or WP_085797327.1

23. Glycero-3-phosphocholine transport via diffusion (extracellular to periplasm)
   Sn-Glycero-3-phosphocholine [extracellular space] <-> Sn-Glycero-3-phosphocholine [periplasm]

24. Glycero-3-phospho-1-inositol transport via diffusion (extracellular to periplasm)
   Sn-Glycero-3-phospho-1-inositol [extracellular space] <-> Sn-Glycero-3-phospho-1-inositol [periplasm]

25. Glycerophosphserine transport via diffusion (extracellular to periplasm)
   Glycerophosphoserine [extracellular space] <-> Glycerophosphoserine [periplasm]

26. Glucose transport via diffusion (extracellular to periplasm)
   D-Glucose [extracellular space] <-> D-Glucose [periplasm]

27. D-glucuronat transport via diffusion (extracellular to periplasm)
   D-Glucuronate [extracellular space] <-> D-Glucuronate [periplasm]
   Genes: WP_085796908.1 or WP_085797327.1

28. Glycerol-2-phosphate transport via diffusion (extracellular to periplasm)
   Glycerol 2-phosphate [extracellular space] <-> Glycerol 2-phosphate [periplasm]

29. Glycerol transport via diffusion (extracellular to periplasm)
   Glycerol [extracellular space] <-> Glycerol [periplasm]
   Genes: WP_085796908.1 or WP_085797327.1

30. Guanosine transport via diffusion (extracellular to periplasm)
   Guanosine [extracellular space] <-> Guanosine [periplasm]

31. Glutathione transport via diffusion (extracellular to periplasm)
   Reduced glutathione [extracellular space] <-> Reduced glutathione [periplasm]

32. H2O transport via diffusion (extracellular to periplasm)
   H2O [extracellular space] <-> H2O [periplasm]
   Genes: WP_085793987.1 or WP_085796908.1 or WP_085797327.1 (can also be spontaneous)

33. H2s transport via diffusion (extracellular to periplasm)
   Hydrogen sulfide [extracellular space] <-> Hydrogen sulfide [periplasm]

34. Hydrogen transport via diffusion (extracellular to periplasm)
   H2 [extracellular space] <-> H2 [periplasm]
   Genes: WP_085796908.1 or WP_085797327.1

35. L-histidine transport via diffusion (extracellular to periplasm)
   L-Histidine [extracellular space] <-> L-Histidine [periplasm]

36. Proton transport via diffusion (extracellular to periplasm)
   H+ [extracellular space] <-> H+ [periplasm]
   Genes: WP_085796908.1 or WP_085797327.1

37. Hypoxanthine transport via diffusion (extracellular to periplasm)
   Hypoxanthine [extracellular space] <-> Hypoxanthine [periplasm]
   Genes: WP_085796908.1 or WP_085797327.1

38. L-isoleucine transport via diffusion (extracellular to periplasm)
   L-Isoleucine [extracellular space] <-> L-Isoleucine [periplasm]
   Genes: WP_085796908.1 or WP_085797327.1

39. Potassium transport via diffusion (extracellular to periplasm)
   Potassium [extracellular space] <-> Potassium [periplasm]
   Genes: WP_085796908.1 or WP_085797327.1

40. L-leucine transport via diffusion (extracellular to periplasm)
   L-Leucine [extracellular space] <-> L-Leucine [periplasm]
   Genes: WP_085796908.1 or WP_085797327.1

41. L-lysine transport via diffusion (extracellular to periplasm)
   L-Lysine [extracellular space] <-> L-Lysine [periplasm]
   Genes: WP_085796908.1 or WP_085797327.1

42. Methanol transport via diffusion (extracellular to periplasm)
   Methanol [extracellular space] <-> Methanol [periplasm]
   Genes: WP_085796908.1 or WP_085797327.1

43. Magnesium (Mg+2) transport via diffusion (extracellular to periplasm)
   Magnesium [extracellular space] <-> Magnesium [periplasm]
   Genes: WP_085796908.1 or WP_085797327.1

44. Molybdate transport via diffusion (extracellular to periplasm)
   Molybdate [extracellular space] <-> Molybdate [periplasm]
   Genes: WP_085796908.1 or WP_085797327.1

45. Sodium transport via diffusion (extracellular to periplasm)
   Sodium [extracellular space] <-> Sodium [periplasm]
   Genes: WP_085796908.1 or WP_085797327.1

46. Ammonia transport via diffusion (extracellular to periplasm)
   Ammonium [extracellular space] <-> Ammonium [periplasm]
   Genes: WP_085796908.1 or WP_085797327.1 (can also be spontaneous)

47. Nickel transport via diffusion (extracellular to periplasm)
   Nickel [extracellular space] <-> Nickel [periplasm]
   Genes: WP_085796908.1 or WP_085797327.1

48. Nitrite transport via diffusion (extracellular to periplasm)
   Nitrite [extracellular space] <-> Nitrite [periplasm]
   Genes: WP_085796908.1 or WP_085797327.1

49. Nitrate transport via diffusion (extracellular to periplasm)
   Nitrate [extracellular space] <-> Nitrate [periplasm]
   Genes: WP_085796908.1 or WP_085797327.1

50. Octanoate transport via diffusion (extracellular to periplasm)
   Octanoate (n-C8:0) [extracellular space] <-> Octanoate (n-C8:0) [periplasm]

51. Ornithine transport via diffusion (extracellular to periplasm)
   Ornithine [extracellular space] <-> Ornithine [periplasm]

52. Phosphate transport via diffusion (extracellular to periplasm)
   Phosphate [extracellular space] <-> Phosphate [periplasm]
   Genes: WP_085796908.1 or WP_085797327.1

53. Propionate transport via diffusion
   Propionate (n-C3:0) [extracellular space] <-> Propionate (n-C3:0) [periplasm]
   Genes: WP_085796908.1 or WP_085797327.1

54. L-Prolinylglycine transport via diffusion (extracellular to periplasm)
   L-Prolinylglycine [extracellular space] <-> L-Prolinylglycine [periplasm]

55. L-proline transport via diffusion (extracellular to periplasm)
   L-Proline [extracellular space] <-> L-Proline [periplasm]

56. Pyruvate transport via diffusion (extracellular to periplasm)
   Pyruvate [extracellular space] <-> Pyruvate [periplasm]
   Genes: WP_085796908.1 or WP_085797327.1

57. L-serine transport via diffusion (extracellular to periplasm)
   L-Serine [extracellular space] <-> L-Serine [periplasm]

58. Sulfite transport via diffusion (extracellular to periplasm)
   Sulfite [extracellular space] <-> Sulfite [periplasm]
   Genes: WP_085796908.1 or WP_085797327.1

59. Sulfate transport via diffusion (extracellular to periplasm)
   Sulfate [extracellular space] <-> Sulfate [periplasm]
   Genes: WP_085796908.1 or WP_085797327.1

60. Taurine transport via diffusion (extracellular to periplasm)
   Taurine [extracellular space] <-> Taurine [periplasm]
   Genes: WP_085796908.1 or WP_085797327.1

61. Thiosulfate transport via diffusion (extracellular to periplasm)
   Thiosulfate [extracellular space] <-> Thiosulfate [periplasm]
   Genes: WP_085796908.1 or WP_085797327.1

62. Urea transport via diffusion (extracellular to periplasm)
   Urea [extracellular space] <-> Urea [periplasm]

63. L-valine transport via diffusion (extracellular to periplasm)
   L-Valine [extracellular space] <-> L-Valine [periplasm]
   Genes: WP_085796908.1 or WP_085797327.1

64. Zinc (Zn+2) transport via diffusion (extracellular to periplasm)
   Zinc [extracellular space] <-> Zinc [periplasm]
   Genes: WP_085796908.1 or WP_085797327.1